Pathway: Novobiocin biosynthesis - Phreatobacter aquaticus
KEGG pathway paqt00401
Organism: Phreatobacter aquaticus (Prokaryotes > Bacteria > Alphaproteobacteria > Phreatobacter)
Projected from a reference pathway through KEGG orthologs, so not all of it need apply to this organism.
Only part of this genome's gene assignments is listed here.
Class: Metabolism > Biosynthesis of other secondary metabolites

Reactions:
- L-Tyrosine <=> 3-(4-Hydroxyphenyl)pyruvate. L-Tyrosine + 2-Oxoglutarate <=> 3-(4-Hydroxyphenyl)pyruvate + L-Glutamate (R00734, EC 2.6.1.1, 2.6.1.9). Catalysed by aspartate aminotransferase: E8L99_22235; histidinol-phosphate aminotransferase: E8L99_02895.
- Prephenate => 3-(4-Hydroxyphenyl)pyruvate. Prephenate + NAD+ <=> 3-(4-Hydroxyphenyl)pyruvate + CO2 + NADH + H+ (R01728, EC 1.3.1.12). Catalysed by cyclohexadieny/prephenate dehydrogenase: E8L99_02900.
